EMBL GEMs Methylocapsa aurea KYG T: Alanine and Aspartate Metabolism
Organism: Methylocapsa aurea KYG T
5 reactions and 7 genes.
The model file names no subsystems; reactions are grouped by the subsystem or pathway that their identifiers have in BiGG, VMH, KEGG or MetaCyc, so a group may be only a fragment of its pathway.

reaction | equation | compartment | EC | gene rule | PMID
ALAR: Alanine racemase | L-Alanine <=> D-Alanine | cytosol | 5.1.1.1 | WP_036257307.1 or WP_051952473.1 | -
ASNN: L-asparaginase | L-Asparagine + H2O => L-Aspartate + Ammonium | cytosol | 3.5.1.38 | WP_051952831.1 | -
ASPO1: L-aspartate oxidase | L-Aspartate + H2O + O2 => Hydrogen peroxide + Ammonium + Oxaloacetate | cytosol | 1.4.3.2 | WP_036257222.1 | -
ASPTA: Aspartate transaminase | 2-Oxoglutarate + L-Aspartate <=> L-Glutamate + Oxaloacetate | cytosol | 2.6.1.1 | WP_036257785.1 or WP_036261431.1 | -
ASPT: L-aspartase | L-Aspartate => Fumarate + Ammonium | cytosol | 4.3.1.1 | WP_084572609.1 | -